Isopentenyl diphosphate biosynthesis via DXP pathway in Achromobacter dolens

Class: Isoprenoid biosynthesis. Proteins placed by automatic annotation (unreviewed entries).

Sub-pathway: isopentenyl diphosphate from 1-deoxy-D-xylulose 5-phosphate
Step 1 of 6: 1-deoxy-D-xylulose-5-phosphate reductoisomerase (EC 1.1.1.267). Genes: dxr (LMG26841_02632, A0A6S7CTJ0)
  2-C-methyl-D-erythritol 4-phosphate + NADP(+) = 1-deoxy-D-xylulose 5-phosphate + NADPH + H(+) [RHEA:13717]
Step 2 of 6: 2-C-methyl-D-erythritol 4-phosphate cytidylyltransferase (EC 2.7.7.60). Genes: ispD (LMG26841_03092, A0A6S7D608)
  2-C-methyl-D-erythritol 4-phosphate + CTP + H(+) = 4-CDP-2-C-methyl-D-erythritol + diphosphate [RHEA:13429]
Step 3 of 6: 4-(cytidine 5'-diphospho)-2-C-methyl-D-erythritol kinase (EC 2.7.1.148). Genes: ispE (LMG26841_01580, A0A6S7CRM5)
  4-CDP-2-C-methyl-D-erythritol + ATP = 4-CDP-2-C-methyl-D-erythritol 2-phosphate + ADP + H(+) [RHEA:18437]
Step 4 of 6: 2-C-methyl-D-erythritol 2,4-cyclodiphosphate synthase (EC 4.6.1.12). Genes: ispF (LMG26841_03093, A0A6S7DQ55)
  4-CDP-2-C-methyl-D-erythritol 2-phosphate = 2-C-methyl-D-erythritol 2,4-cyclic diphosphate + CMP [RHEA:23864]
Step 5 of 6: (E)-4-hydroxy-3-methylbut-2-enyl-diphosphate synthase (flavodoxin) (EC 1.17.7.3). Genes: ispG (LMG26841_03449, A0A6S7DIJ4)
  (2E)-4-hydroxy-3-methylbut-2-enyl diphosphate + oxidized [flavodoxin] + H2O + 2 H(+) = 2-C-methyl-D-erythritol 2,4-cyclic diphosphate + reduced [flavodoxin] [RHEA:43604]
Step 6 of 6: 4-hydroxy-3-methylbut-2-enyl diphosphate reductase (EC 1.17.7.4). Genes: ispH (LMG26841_03352, A0A6S7DBU1)
  dimethylallyl diphosphate + 2 oxidized [2Fe-2S]-[ferredoxin] + H2O = (2E)-4-hydroxy-3-methylbut-2-enyl diphosphate + 2 reduced [2Fe-2S]-[ferredoxin] + 2 H(+) [RHEA:24825]
  isopentenyl diphosphate + 2 oxidized [2Fe-2S]-[ferredoxin] + H2O = (2E)-4-hydroxy-3-methylbut-2-enyl diphosphate + 2 reduced [2Fe-2S]-[ferredoxin] + 2 H(+) [RHEA:24488]
